Vesicle trafficking > post-Golgi trafficking > vesicle tethering > RAB-GTPase activities > C-class RAB GTPase
Oryza alta, MapMan bin assignment (PLAZA 5.0)

Identifier: 22.3.4.1.3
Parent bin: Vesicle trafficking > post-Golgi trafficking > vesicle tethering > RAB-GTPase activities

Genes assigned to this bin (5):
- GWHGAZTO000482
- GWHGAZTO008837
- GWHGAZTO022114
- GWHGAZTO046264
- GWHGAZTO061204
